Transport in Chlorella ohadii (part 4 of 8)
Subsystem of Chlorella Ohadii GEM (fayazsoleymani/c_ohadii_GEM), a genome-scale metabolic model of Chlorella ohadii. It holds 1748 reactions and 177 genes.
The model file names no subsystems; reactions are grouped by the subsystem or pathway that their identifiers have in BiGG, VMH, KEGG or MetaCyc, so a group may be only a fragment of its pathway.

reaction | equation | compartment | EC | gene rule | PMID
BRANCHED-CHAINAMINOTRANSFERILEU-RXN_bNo1 | 4.64826e-06 prot_KAI7837354.1 [0] + pmet_BRANCHED-CHAINAMINOTRANSFERILEU-RXN [boundary] => | several | - | - | -
BRANCHED-CHAINAMINOTRANSFERILEU-RXN_bNo2 | 4.2893e-05 prot_KAI7843526.1 [0] + pmet_BRANCHED-CHAINAMINOTRANSFERILEU-RXN [boundary] => | several | - | - | -
F16ALDOLASE-RXNNo1 | 2.23352e-05 prot_KAI7844816.1 [0] + pmet_F16ALDOLASE-RXN [0] => D-glyceraldehyde 3-phosphate [chloroplast] + glycerone phosphate [chloroplast] | several | - | - | -
F16ALDOLASE-RXNNo2 | 6.84559e-06 prot_KAI7838012.1 [0] + pmet_F16ALDOLASE-RXN [0] => D-glyceraldehyde 3-phosphate [chloroplast] + glycerone phosphate [chloroplast] | several | - | - | -
F16ALDOLASE-RXNNo3 | 6.20961e-06 prot_KAI7838013.1 [0] + pmet_F16ALDOLASE-RXN [0] => D-glyceraldehyde 3-phosphate [chloroplast] + glycerone phosphate [chloroplast] | several | - | - | -
F16ALDOLASE-RXNNo4 | 1.307e-05 prot_KAI7840511.1 [0] + pmet_F16ALDOLASE-RXN [0] => D-glyceraldehyde 3-phosphate [chloroplast] + glycerone phosphate [chloroplast] | several | - | - | -
F16ALDOLASE-RXNNo5 | 5.182e-05 prot_KAI7840764.1 [0] + pmet_F16ALDOLASE-RXN [0] => D-glyceraldehyde 3-phosphate [chloroplast] + glycerone phosphate [chloroplast] | several | - | - | -
F16ALDOLASE-RXN_bNo1 | 1.92463e-05 prot_KAI7844816.1 [0] + pmet_F16ALDOLASE-RXN [boundary] => | several | - | - | -
F16ALDOLASE-RXN_bNo2 | 5.67909e-06 prot_KAI7838012.1 [0] + pmet_F16ALDOLASE-RXN [boundary] => | several | - | - | -
F16ALDOLASE-RXN_bNo3 | 5.1939e-06 prot_KAI7838013.1 [0] + pmet_F16ALDOLASE-RXN [boundary] => | several | - | - | -
F16ALDOLASE-RXN_bNo4 | 1.06115e-05 prot_KAI7840511.1 [0] + pmet_F16ALDOLASE-RXN [boundary] => | several | - | - | -
F16ALDOLASE-RXN_bNo5 | 5.66607e-05 prot_KAI7840764.1 [0] + pmet_F16ALDOLASE-RXN [boundary] => | several | - | - | -
RXN-15514No1 | 2.92601e-05 prot_KAI7844306.1 [0] + pmet_RXN-15514 [0] => dihydrochelirubine [cytoplasm] + NAD-P-OR-NOP [cytoplasm] | several | - | - | -
2,3-dihydroxy-isovalerate:NADP+ oxidoreductase (isomerizing);2,3-dihydroxy-isovalerate isomeroreductase | (2R)-2,3-dihydroxy-3-methylbutanoate [cytoplasm] + NAD-P-OR-NOP [cytoplasm] => pmet_RXN-16061 [0] | several | 1.1.1.383 | KAI7837625.1 or KAI7837624.1 or KAI7837626.1 | -
RXN-16061No1 | 0.000154851 prot_KAI7837624.1 [0] + pmet_RXN-16061 [0] => (S)-2-acetolactate [cytoplasm] + NADH-P-OR-NOP [cytoplasm] + H+ [cytoplasm] | several | - | - | -
RXN-16061No2 | 3.18363e-05 prot_KAI7837625.1 [0] + pmet_RXN-16061 [0] => (S)-2-acetolactate [cytoplasm] + NADH-P-OR-NOP [cytoplasm] + H+ [cytoplasm] | several | - | - | -
RXN-16061No3 | 0.000118143 prot_KAI7837626.1 [0] + pmet_RXN-16061 [0] => (S)-2-acetolactate [cytoplasm] + NADH-P-OR-NOP [cytoplasm] + H+ [cytoplasm] | several | - | - | -
RXN-15514No2 | 8.6424e-05 prot_KAI7845701.1 [0] + pmet_RXN-15514 [0] => dihydrochelirubine [cytoplasm] + NAD-P-OR-NOP [cytoplasm] | several | - | - | -
RXN1F-20No1 | 8.78411e-05 prot_KAI7841366.1 [0] + pmet_RXN1F-20 [0] => Mg-protoporphyrin [cytoplasm] + phosphate [cytoplasm] + 3 H+ [cytoplasm] + ADP [cytoplasm] | several | - | - | -
RXN1F-20No2 | 5.14027e-05 prot_KAI7841367.1 [0] + pmet_RXN1F-20 [0] => Mg-protoporphyrin [cytoplasm] + phosphate [cytoplasm] + 3 H+ [cytoplasm] + ADP [cytoplasm] | several | - | - | -
RXN1F-20No3 | 9.66889e-05 prot_KAI7841831.1 [0] + pmet_RXN1F-20 [0] => Mg-protoporphyrin [cytoplasm] + phosphate [cytoplasm] + 3 H+ [cytoplasm] + ADP [cytoplasm] | several | - | - | -
RXN1F-20No4 | 0.000190279 prot_KAI7843691.1 [0] + pmet_RXN1F-20 [0] => Mg-protoporphyrin [cytoplasm] + phosphate [cytoplasm] + 3 H+ [cytoplasm] + ADP [cytoplasm] | several | - | - | -
RXN1F-20No5 | 0.000241445 prot_KAI7843692.1 [0] + pmet_RXN1F-20 [0] => Mg-protoporphyrin [cytoplasm] + phosphate [cytoplasm] + 3 H+ [cytoplasm] + ADP [cytoplasm] | several | - | - | -
RXN1F-20No6 | 0.000142354 prot_KAI7835947.1 [0] + pmet_RXN1F-20 [0] => Mg-protoporphyrin [cytoplasm] + phosphate [cytoplasm] + 3 H+ [cytoplasm] + ADP [cytoplasm] | several | - | - | -
RXN1F-20No7 | 3.81682e-05 prot_KAI7837357.1 [0] + pmet_RXN1F-20 [0] => Mg-protoporphyrin [cytoplasm] + phosphate [cytoplasm] + 3 H+ [cytoplasm] + ADP [cytoplasm] | several | - | - | -
RXN1F-20No8 | 4.697e-05 prot_KAI7837358.1 [0] + pmet_RXN1F-20 [0] => Mg-protoporphyrin [cytoplasm] + phosphate [cytoplasm] + 3 H+ [cytoplasm] + ADP [cytoplasm] | several | - | - | -
DUDPKIN-RXNNo1 | 9.25494e-06 prot_KAI7845218.1 [0] + pmet_DUDPKIN-RXN [0] => dUTP [cytoplasm] + ADP [cytoplasm] | several | - | - | -
DUDPKIN-RXNNo2 | 2.30401e-05 prot_KAI7840054.1 [0] + pmet_DUDPKIN-RXN [0] => dUTP [cytoplasm] + ADP [cytoplasm] | several | - | - | -
DUDPKIN-RXNNo3 | 1.27033e-05 prot_KAI7844367.1 [0] + pmet_DUDPKIN-RXN [0] => dUTP [cytoplasm] + ADP [cytoplasm] | several | - | - | -
HOMOCYSMETB12-RXNNo1 | 1.38718e-05 prot_KAI7838967.1 [0] + pmet_HOMOCYSMETB12-RXN [0] => THF-GLU-N [cytoplasm] + L-methionine [cytoplasm] | several | - | - | -
tRXN_MET_cy_mi | L-methionine [cytoplasm] => L-methionine [mitochondrion] | several | - | - | -
HOMOCYSMETB12-RXNNo2 | 2.35617e-05 prot_KAI7837900.1 [0] + pmet_HOMOCYSMETB12-RXN [0] => THF-GLU-N [cytoplasm] + L-methionine [cytoplasm] | several | - | - | -
ASPARTATEKIN-RXNNo1 | 2.76194e-05 prot_KAI7836463.1 [0] + pmet_ASPARTATEKIN-RXN [0] => L-aspartyl-4-phosphate [cytoplasm] + ADP [cytoplasm] | several | - | - | -
tRXN_L-BETA-ASPARTYL-P_cy_mi | L-aspartyl-4-phosphate [cytoplasm] => L-aspartyl-4-phosphate [mitochondrion] | several | - | - | -
ASPARTATEKIN-RXNNo2 | 2.42488e-05 prot_KAI7842465.1 [0] + pmet_ASPARTATEKIN-RXN [0] => L-aspartyl-4-phosphate [cytoplasm] + ADP [cytoplasm] | several | - | - | -
ASPARTATEKIN-RXNNo3 | 2.28472e-05 prot_KAI7842466.1 [0] + pmet_ASPARTATEKIN-RXN [0] => L-aspartyl-4-phosphate [cytoplasm] + ADP [cytoplasm] | several | - | - | -
ASPARTATEKIN-RXNNo4 | 4.12845e-05 prot_KAI7846055.1 [0] + pmet_ASPARTATEKIN-RXN [0] => L-aspartyl-4-phosphate [cytoplasm] + ADP [cytoplasm] | several | - | - | -
RXN-12078_bNo1 | 0.000101285 prot_KAI7845264.1 [0] + pmet_RXN-12078 [boundary] => | several | - | - | -
RXN-12078_bNo2 | 2.61024e-05 prot_KAI7837710.1 [0] + pmet_RXN-12078 [boundary] => | several | - | - | -
RXNQT-4175No1 | 9.29257e-06 prot_KAI7837049.1 [0] + pmet_RXNQT-4175 [0] => CoA [cytoplasm] + 2-[(7'-methylsulfanyl)heptyl]malate [cytoplasm] + H+ [cytoplasm] | several | - | - | -
RXNQT-4175No2 | 1.92007e-05 prot_KAI7837050.1 [0] + pmet_RXNQT-4175 [0] => CoA [cytoplasm] + 2-[(7'-methylsulfanyl)heptyl]malate [cytoplasm] + H+ [cytoplasm] | several | - | - | -
DIAMINOPIMDECARB-RXNNo1 | 3.16768e-05 prot_KAI7844649.1 [0] + pmet_DIAMINOPIMDECARB-RXN [0] => CO2 [cytoplasm] + L-lysine [cytoplasm] | several | - | - | -
DIAMINOPIMDECARB-RXNNo2 | 3.56824e-05 prot_KAI7844650.1 [0] + pmet_DIAMINOPIMDECARB-RXN [0] => CO2 [cytoplasm] + L-lysine [cytoplasm] | several | - | - | -
2.7.1.90-RXNNo1 | 5.67909e-06 prot_KAI7839309.1 [0] + pmet_2.7.1.90-RXN [0] => phosphate [cytoplasm] + H+ [cytoplasm] + beta-D-fructose 1,6-bisphosphate [cytoplasm] | several | - | - | -
tRXN_FRUCTOSE-16-DIPHOSPHATE_cy_ch | beta-D-fructose 1,6-bisphosphate [cytoplasm] => beta-D-fructose 1,6-bisphosphate [chloroplast] | several | - | - | -
2.7.1.90-RXNNo2 | 1.23475e-05 prot_KAI7839314.1 [0] + pmet_2.7.1.90-RXN [0] => phosphate [cytoplasm] + H+ [cytoplasm] + beta-D-fructose 1,6-bisphosphate [cytoplasm] | several | - | - | -
2.7.1.90-RXN_bNo1 | 6.78969e-06 prot_KAI7839309.1 [0] + pmet_2.7.1.90-RXN [boundary] => | several | - | - | -
2.7.1.90-RXN_bNo2 | 1.09322e-05 prot_KAI7839314.1 [0] + pmet_2.7.1.90-RXN [boundary] => | several | - | - | -
UGD-RXNNo1 | 2.11505e-05 prot_KAI7844369.1 [0] + pmet_UGD-RXN [0] => 2 NADH [cytoplasm] + UDP-alpha-D-glucuronate [cytoplasm] + 3 H+ [cytoplasm] | several | - | - | -
UGD-RXNNo2 | 2.74998e-05 prot_KAI7845979.1 [0] + pmet_UGD-RXN [0] => 2 NADH [cytoplasm] + UDP-alpha-D-glucuronate [cytoplasm] + 3 H+ [cytoplasm] | several | - | - | -
RXN-12940No1 | 2.19366e-05 prot_KAI7843095.1 [0] + pmet_RXN-12940 [0] => dTDP-4-dehydro-2,6-dideoxy-alpha-D-allose [cytoplasm] + NAD-P-OR-NOP [cytoplasm] | several | - | - | -
RXN-12940No2 | 3.15038e-05 prot_KAI7836703.1 [0] + pmet_RXN-12940 [0] => dTDP-4-dehydro-2,6-dideoxy-alpha-D-allose [cytoplasm] + NAD-P-OR-NOP [cytoplasm] | several | - | - | -
RXN6666-4No1 | 1.8118e-05 prot_KAI7841213.1 [0] + pmet_RXN6666-4 [0] => 3,4-dihydroxyphenylacetaldehyde [cytoplasm] + ammonium [cytoplasm] + hydrogen peroxide [cytoplasm] | several | - | - | -
RXN6666-4No2 | 2.21725e-05 prot_KAI7842911.1 [0] + pmet_RXN6666-4 [0] => 3,4-dihydroxyphenylacetaldehyde [cytoplasm] + ammonium [cytoplasm] + hydrogen peroxide [cytoplasm] | several | - | - | -
RXN6666-4No3 | 9.42027e-06 prot_KAI7842303.1 [0] + pmet_RXN6666-4 [0] => 3,4-dihydroxyphenylacetaldehyde [cytoplasm] + ammonium [cytoplasm] + hydrogen peroxide [cytoplasm] | several | - | - | -
1.1.1.39-RXNNo1 | 4.3364e-06 prot_KAI7837675.1 [0] + pmet_1.1.1.39-RXN [0] => pyruvate [mitochondrion] + CO2 [mitochondrion] + NADH [mitochondrion] | several | - | - | -
1.1.1.39-RXNNo2 | 3.86545e-06 prot_KAI7841211.1 [0] + pmet_1.1.1.39-RXN [0] => pyruvate [mitochondrion] + CO2 [mitochondrion] + NADH [mitochondrion] | several | - | - | -
1.1.1.39-RXNNo3 | 3.18239e-06 prot_KAI7844479.1 [0] + pmet_1.1.1.39-RXN [0] => pyruvate [mitochondrion] + CO2 [mitochondrion] + NADH [mitochondrion] | several | - | - | -
1.1.1.39-RXNNo4 | 2.57709e-06 prot_KAI7836950.1 [0] + pmet_1.1.1.39-RXN [0] => pyruvate [mitochondrion] + CO2 [mitochondrion] + NADH [mitochondrion] | several | - | - | -
1.1.1.39-RXNNo5 | 2.69323e-06 prot_KAI7837077.1 [0] + pmet_1.1.1.39-RXN [0] => pyruvate [mitochondrion] + CO2 [mitochondrion] + NADH [mitochondrion] | several | - | - | -
ALDOSE1EPIM-RXN_bNo1 | 1.3465e-05 prot_KAI7845878.1 [0] + pmet_ALDOSE1EPIM-RXN [boundary] => | several | - | - | -
ALDOSE1EPIM-RXN_bNo2 | 4.52228e-07 prot_KAI7846446.1 [0] + pmet_ALDOSE1EPIM-RXN [boundary] => | several | - | - | -
PROTOPORGENOXI-RXNNo1 | 0.000674963 prot_KAI7846430.1 [0] + pmet_PROTOPORGENOXI-RXN [0] => protoporphyrin IX [chloroplast] + 3 hydrogen peroxide [chloroplast] | several | - | - | -
tRXN_PROTOPORPHYRIN_IX_ch_cy | protoporphyrin IX [chloroplast] => protoporphyrin IX [cytoplasm] | several | - | - | - Closed in the default model.
PROTOPORGENOXI-RXNNo2 | 0.00142066 prot_KAI7846431.1 [0] + pmet_PROTOPORGENOXI-RXN [0] => protoporphyrin IX [chloroplast] + 3 hydrogen peroxide [chloroplast] | several | - | - | -
THREDEHYD-RXNNo1 | 8.87578e-06 prot_KAI7838609.1 [0] + pmet_THREDEHYD-RXN [0] => 2-oxobutanoate [cytoplasm] + ammonium [cytoplasm] | several | - | - | -
THREDEHYD-RXNNo2 | 1.98863e-05 prot_KAI7841046.1 [0] + pmet_THREDEHYD-RXN [0] => 2-oxobutanoate [cytoplasm] + ammonium [cytoplasm] | several | - | - | -
RXN-5962No1 | 2.17638e-05 prot_KAI7835734.1 [0] + pmet_RXN-5962 [0] => lutein [endoplasmicReticulum] + H2O [endoplasmicReticulum] + Ox-NADPH-Hemoprotein-Reductases [endoplasmicReticulum] | several | - | - | -
RXN-5962No2 | 1.4688e-05 prot_KAI7837558.1 [0] + pmet_RXN-5962 [0] => lutein [endoplasmicReticulum] + H2O [endoplasmicReticulum] + Ox-NADPH-Hemoprotein-Reductases [endoplasmicReticulum] | several | - | - | -
RXN-5962No3 | 3.92284e-05 prot_KAI7840431.1 [0] + pmet_RXN-5962 [0] => lutein [endoplasmicReticulum] + H2O [endoplasmicReticulum] + Ox-NADPH-Hemoprotein-Reductases [endoplasmicReticulum] | several | - | - | -
RXN-5962No4 | 2.73389e-05 prot_KAI7840432.1 [0] + pmet_RXN-5962 [0] => lutein [endoplasmicReticulum] + H2O [endoplasmicReticulum] + Ox-NADPH-Hemoprotein-Reductases [endoplasmicReticulum] | several | - | - | -
RXN-5962No5 | 3.78669e-05 prot_KAI7840433.1 [0] + pmet_RXN-5962 [0] => lutein [endoplasmicReticulum] + H2O [endoplasmicReticulum] + Ox-NADPH-Hemoprotein-Reductases [endoplasmicReticulum] | several | - | - | -
ACETYLORNTRANSAM-RXN_bNo1 | 9.12908e-05 prot_KAI7841462.1 [0] + pmet_ACETYLORNTRANSAM-RXN [boundary] => | several | - | - | -
ACETYLORNTRANSAM-RXN_bNo2 | 4.84316e-05 prot_KAI7843566.1 [0] + pmet_ACETYLORNTRANSAM-RXN [boundary] => | several | - | - | -
RXN-10912No1 | 1.29569e-05 prot_KAI7845087.1 [0] + pmet_RXN-10912 [0] => 3,4-dihydroxymandelate [cytoplasm] + NADH [cytoplasm] + 2 H+ [cytoplasm] | several | - | - | -
RXN-10912No2 | 4.6939e-05 prot_KAI7843054.1 [0] + pmet_RXN-10912 [0] => 3,4-dihydroxymandelate [cytoplasm] + NADH [cytoplasm] + 2 H+ [cytoplasm] | several | - | - | -
RXN-14196No1 | 2.46912e-05 prot_KAI7845224.1 [0] + pmet_RXN-14196 [0] => carbamoyl phosphate [cytoplasm] + ADP [cytoplasm] | several | - | - | -
tRXN_CARBAMOYL-P_cy_mi | carbamoyl phosphate [cytoplasm] => carbamoyl phosphate [mitochondrion] | several | - | - | -
RXN-14196No2 | 0.000645511 prot_KAI7845346.1 [0] + pmet_RXN-14196 [0] => carbamoyl phosphate [cytoplasm] + ADP [cytoplasm] | several | - | - | -
RXN-14196_bNo1 | 2.07071e-05 prot_KAI7845224.1 [0] + pmet_RXN-14196 [boundary] => | several | - | - | -
RXN-14196_bNo2 | 0.000306685 prot_KAI7845346.1 [0] + pmet_RXN-14196 [boundary] => | several | - | - | -
SULFITE-REDUCT-RXNNo1 | 3.00463e-05 prot_KAI7835603.1 [0] + pmet_SULFITE-REDUCT-RXN [0] => hydrogen sulfide [cytoplasm] + 3 NADP+ [cytoplasm] + 3 H2O [cytoplasm] | several | - | - | -
SULFITE-REDUCT-RXNNo2 | 4.78123e-05 prot_KAI7840338.1 [0] + pmet_SULFITE-REDUCT-RXN [0] => hydrogen sulfide [cytoplasm] + 3 NADP+ [cytoplasm] + 3 H2O [cytoplasm] | several | - | - | -
ORNDECARBOX-RXNNo1 | 2.59198e-05 prot_KAI7839448.1 [0] + pmet_ORNDECARBOX-RXN [0] => CO2 [cytoplasm] + putrescine [cytoplasm] | several | - | - | -
ORNDECARBOX-RXNNo2 | 4.70111e-05 prot_KAI7846238.1 [0] + pmet_ORNDECARBOX-RXN [0] => CO2 [cytoplasm] + putrescine [cytoplasm] | several | - | - | -
HYDROXYMANDELONITRILE-LYASE-RXNNo1 | 7.42396e-06 prot_KAI7840830.1 [0] + pmet_HYDROXYMANDELONITRILE-LYASE-RXN [0] => 4-hydroxybenzaldehyde [extracellular] + hydrogen cyanide [extracellular] | several | - | - | -
HYDROXYMANDELONITRILE-LYASE-RXNNo2 | 1.09322e-05 prot_KAI7841753.1 [0] + pmet_HYDROXYMANDELONITRILE-LYASE-RXN [0] => 4-hydroxybenzaldehyde [extracellular] + hydrogen cyanide [extracellular] | several | - | - | -
HYDROXYMANDELONITRILE-LYASE-RXNNo3 | 7.67697e-06 prot_KAI7835508.1 [0] + pmet_HYDROXYMANDELONITRILE-LYASE-RXN [0] => 4-hydroxybenzaldehyde [extracellular] + hydrogen cyanide [extracellular] | several | - | - | -
ASPAMINOTRANS-RXN_bNo1 | 3.4277e-06 prot_KAI7843901.1 [0] + pmet_ASPAMINOTRANS-RXN [boundary] => | several | - | - | -
ASPAMINOTRANS-RXN_bNo2 | 2.00737e-06 prot_KAI7836238.1 [0] + pmet_ASPAMINOTRANS-RXN [boundary] => | several | - | - | -
RXNQT-4172No1 | 7.5446e-06 prot_KAI7837049.1 [0] + pmet_RXNQT-4172 [0] => CoA [cytoplasm] + 2-[(6'-methylsulfanyl)hexyl]malate [cytoplasm] + H+ [cytoplasm] | several | - | - | -
RXNQT-4172No2 | 1.86376e-05 prot_KAI7837050.1 [0] + pmet_RXNQT-4172 [0] => CoA [cytoplasm] + 2-[(6'-methylsulfanyl)hexyl]malate [cytoplasm] + H+ [cytoplasm] | several | - | - | -
RXN-12532No1 | 2.37588e-05 prot_KAI7836143.1 [0] + pmet_RXN-12532 [0] => S-Substituted-Glutamyl-Cysteine [mitochondrion] + glycine [mitochondrion] | several | - | - | -
tRXN_GLY_mi_cy | glycine [mitochondrion] => glycine [cytoplasm] | several | - | - | -
tRXN_GLY_mi_ch | glycine [mitochondrion] => glycine [chloroplast] | several | - | - | -
tRXN_GLY_mi_th | glycine [mitochondrion] => glycine [thylakoidPlastid] | several | - | - | -
RXN-12532No2 | 3.01653e-05 prot_KAI7846153.1 [0] + pmet_RXN-12532 [0] => S-Substituted-Glutamyl-Cysteine [mitochondrion] + glycine [mitochondrion] | several | - | - | -
UDP-GLUCOSE-46-DEHYDRATASE-RXNNo1 | 3.63372e-06 prot_KAI7838627.1 [0] + pmet_UDP-GLUCOSE-46-DEHYDRATASE-RXN [0] => UDP-4-dehydro-6-deoxy-alpha-D-glucose [cytoplasm] + H2O [cytoplasm] | several | - | - | -
UDP-L-rhamnose synthase | UDP-4-dehydro-6-deoxy-alpha-D-glucose [cytoplasm] + NADPH [cytoplasm] + H+ [cytoplasm] + 4.25279e-05 prot_KAI7836665.1 [0] => NADP+ [cytoplasm] + UDP-beta-L-rhamnose [cytoplasm] | several | - | KAI7843299.1 | -
UDP-GLUCOSE-46-DEHYDRATASE-RXNNo2 | 6.02748e-06 prot_KAI7845312.1 [0] + pmet_UDP-GLUCOSE-46-DEHYDRATASE-RXN [0] => UDP-4-dehydro-6-deoxy-alpha-D-glucose [cytoplasm] + H2O [cytoplasm] | several | - | - | -
GLYOHMETRANS-RXNNo1 | 4.03419e-05 prot_KAI7836287.1 [0] + pmet_GLYOHMETRANS-RXN [0] => glycine [mitochondrion] + H2O [mitochondrion] + METHYLENE-THF-GLU-N [mitochondrion] | several | - | - | -
GLYOHMETRANS-RXNNo2 | 9.97644e-05 prot_KAI7844416.1 [0] + pmet_GLYOHMETRANS-RXN [0] => glycine [mitochondrion] + H2O [mitochondrion] + METHYLENE-THF-GLU-N [mitochondrion] | several | - | - | -
GLYOHMETRANS-RXNNo3 | 8.59673e-05 prot_KAI7846072.1 [0] + pmet_GLYOHMETRANS-RXN [0] => glycine [mitochondrion] + H2O [mitochondrion] + METHYLENE-THF-GLU-N [mitochondrion] | several | - | - | -
GLYOHMETRANS-RXN_bNo1 | 3.14376e-05 prot_KAI7836287.1 [0] + pmet_GLYOHMETRANS-RXN [boundary] => | several | - | - | -
GLYOHMETRANS-RXN_bNo2 | 3.94443e-05 prot_KAI7844416.1 [0] + pmet_GLYOHMETRANS-RXN [boundary] => | several | - | - | -
GLYOHMETRANS-RXN_bNo3 | 3.82874e-05 prot_KAI7846072.1 [0] + pmet_GLYOHMETRANS-RXN [boundary] => | several | - | - | -
RXN-16271No1 | 0.00107075 prot_KAI7839004.1 [0] + pmet_RXN-16271 [0] => S-adenosyl-L-homocysteine [endoplasmicReticulum] + mitomycin A [endoplasmicReticulum] | several | - | - | -
RXN-16271No2 | 0.000905371 prot_KAI7845081.1 [0] + pmet_RXN-16271 [0] => S-adenosyl-L-homocysteine [endoplasmicReticulum] + mitomycin A [endoplasmicReticulum] | several | - | - | -
TRIOSEPISOMERIZATION-RXN_bNo1 | 5.68105e-05 prot_KAI7837786.1 [0] + pmet_TRIOSEPISOMERIZATION-RXN [boundary] => | several | - | - | -
TRIOSEPISOMERIZATION-RXN_bNo2 | 7.7686e-05 prot_KAI7844482.1 [0] + pmet_TRIOSEPISOMERIZATION-RXN [boundary] => | several | - | - | -
TRIOSEPISOMERIZATION-RXN_bNo3 | 3.6053e-05 prot_KAI7844483.1 [0] + pmet_TRIOSEPISOMERIZATION-RXN [boundary] => | several | - | - | -
RXN-9952No1 | 2.07036e-05 prot_KAI7837113.1 [0] + pmet_RXN-9952 [0] => CO2 [cytoplasm] + NADPH [cytoplasm] + D-ribulose 5-phosphate [cytoplasm] | several | - | - | -
D-ribulose 5-phosphate 1-dehydrogenase | NADH [cytoplasm] + H+ [cytoplasm] + D-ribulose 5-phosphate [cytoplasm] + 3.12342e-05 prot_KAI7845624.1 [0] => NAD+ [cytoplasm] + H2O [cytoplasm] + 1-deoxy-D-xylulose 5-phosphate [cytoplasm] | several | - | KAI7836376.1 | -
RXN-9952No2 | 1.82111e-05 prot_KAI7844225.1 [0] + pmet_RXN-9952 [0] => CO2 [cytoplasm] + NADPH [cytoplasm] + D-ribulose 5-phosphate [cytoplasm] | several | - | - | -
RXN-9952No3 | 2.76466e-05 prot_KAI7844226.1 [0] + pmet_RXN-9952 [0] => CO2 [cytoplasm] + NADPH [cytoplasm] + D-ribulose 5-phosphate [cytoplasm] | several | - | - | -
AGMATINE-DEIMINASE-RXNNo1 | 6.92261e-05 prot_KAI7837378.1 [0] + pmet_AGMATINE-DEIMINASE-RXN [0] => ammonium [cytoplasm] + N-carbamoylputrescine [cytoplasm] | several | - | - | -
AGMATINE-DEIMINASE-RXNNo2 | 0.000188944 prot_KAI7845118.1 [0] + pmet_AGMATINE-DEIMINASE-RXN [0] => ammonium [cytoplasm] + N-carbamoylputrescine [cytoplasm] | several | - | - | -
PREPHENATEDEHYDRAT-RXNNo1 | 0.000113335 prot_KAI7844967.1 [0] + pmet_PREPHENATEDEHYDRAT-RXN [0] => 3-phenyl-2-oxopropanoate [chloroplast] + H2O [chloroplast] + CO2 [chloroplast] | several | - | - | -
tRXN_PHENYL-PYRUVATE_ch_cy | 3-phenyl-2-oxopropanoate [chloroplast] => 3-phenyl-2-oxopropanoate [cytoplasm] | several | - | - | -
PREPHENATEDEHYDRAT-RXNNo2 | 0.000140005 prot_KAI7844968.1 [0] + pmet_PREPHENATEDEHYDRAT-RXN [0] => 3-phenyl-2-oxopropanoate [chloroplast] + H2O [chloroplast] + CO2 [chloroplast] | several | - | - | -
PREPHENATEDEHYDRAT-RXN_bNo1 | 7.47079e-05 prot_KAI7844967.1 [0] + pmet_PREPHENATEDEHYDRAT-RXN [boundary] => | several | - | - | -
PREPHENATEDEHYDRAT-RXN_bNo2 | 7.05974e-05 prot_KAI7844968.1 [0] + pmet_PREPHENATEDEHYDRAT-RXN [boundary] => | several | - | - | -
ACSERLY-RXNNo1 | 2.04786e-05 prot_KAI7843704.1 [0] + pmet_ACSERLY-RXN [0] => acetate [cytoplasm] + L-cysteine [cytoplasm] + H+ [cytoplasm] | several | - | - | -
L-cysteine desulfurase;cysteine desulfurtrase | L-cysteine [cytoplasm] + Unsulfurated-Sulfur-Acceptors [cytoplasm] => pmet_RXN-12588 [0] | several | 2.8.1.7 | KAI7844863.1 or KAI7835949.1 or KAI7836613.1 | -
RXN-12588No1 | 5.14027e-05 prot_KAI7836613.1 [0] + pmet_RXN-12588 [0] => L-alanine [cytoplasm] + Sulfurated-Sulfur-Acceptors [cytoplasm] | several | - | - | -
RXN-12588No2 | 5.90524e-05 prot_KAI7844863.1 [0] + pmet_RXN-12588 [0] => L-alanine [cytoplasm] + Sulfurated-Sulfur-Acceptors [cytoplasm] | several | - | - | -
RXN-12588No3 | 0.000121874 prot_KAI7835949.1 [0] + pmet_RXN-12588 [0] => L-alanine [cytoplasm] + Sulfurated-Sulfur-Acceptors [cytoplasm] | several | - | - | -
ACSERLY-RXNNo2 | 3.49955e-05 prot_KAI7844831.1 [0] + pmet_ACSERLY-RXN [0] => acetate [cytoplasm] + L-cysteine [cytoplasm] + H+ [cytoplasm] | several | - | - | -
ACSERLY-RXNNo3 | 3.09886e-05 prot_KAI7835790.1 [0] + pmet_ACSERLY-RXN [0] => acetate [cytoplasm] + L-cysteine [cytoplasm] + H+ [cytoplasm] | several | - | - | -
ACSERLY-RXNNo4 | 1.98278e-05 prot_KAI7838295.1 [0] + pmet_ACSERLY-RXN [0] => acetate [cytoplasm] + L-cysteine [cytoplasm] + H+ [cytoplasm] | several | - | - | -
ACSERLY-RXNNo5 | 9.72945e-06 prot_KAI7840072.1 [0] + pmet_ACSERLY-RXN [0] => acetate [cytoplasm] + L-cysteine [cytoplasm] + H+ [cytoplasm] | several | - | - | -
ACSERLY-RXN_bNo1 | 1.27188e-05 prot_KAI7843704.1 [0] + pmet_ACSERLY-RXN [boundary] => | several | - | - | -
ACSERLY-RXN_bNo2 | 2.10974e-05 prot_KAI7844831.1 [0] + pmet_ACSERLY-RXN [boundary] => | several | - | - | -
ACSERLY-RXN_bNo3 | 3.00797e-05 prot_KAI7835790.1 [0] + pmet_ACSERLY-RXN [boundary] => | several | - | - | -
ACSERLY-RXN_bNo4 | 1.98278e-05 prot_KAI7838295.1 [0] + pmet_ACSERLY-RXN [boundary] => | several | - | - | -
ACSERLY-RXN_bNo5 | 1.3499e-05 prot_KAI7840072.1 [0] + pmet_ACSERLY-RXN [boundary] => | several | - | - | -
CHORISMATEMUT-RXN_bNo1 | 0.000104737 prot_KAI7839998.1 [0] + pmet_CHORISMATEMUT-RXN [boundary] => | several | - | - | -
CHORISMATEMUT-RXN_bNo2 | 6.4376e-05 prot_KAI7844967.1 [0] + pmet_CHORISMATEMUT-RXN [boundary] => | several | - | - | -
CHORISMATEMUT-RXN_bNo3 | 8.19277e-05 prot_KAI7844968.1 [0] + pmet_CHORISMATEMUT-RXN [boundary] => | several | - | - | -
ACETOOHBUTSYN-RXNNo1 | 8.36276e-06 prot_KAI7837666.1 [0] + pmet_ACETOOHBUTSYN-RXN [0] => (S)-2-aceto-2-hydroxybutanoate [chloroplast] + CO2 [chloroplast] | several | - | - | -
tRXN_2-ACETO-2-HYDROXY-BUTYRATE_ch_cy | (S)-2-aceto-2-hydroxybutanoate [chloroplast] => (S)-2-aceto-2-hydroxybutanoate [cytoplasm] | several | - | - | -
ACETOOHBUTSYN-RXNNo2 | 1.23146e-05 prot_KAI7837667.1 [0] + pmet_ACETOOHBUTSYN-RXN [0] => (S)-2-aceto-2-hydroxybutanoate [chloroplast] + CO2 [chloroplast] | several | - | - | -
ACETOOHBUTSYN-RXNNo3 | 2.44252e-05 prot_KAI7844557.1 [0] + pmet_ACETOOHBUTSYN-RXN [0] => (S)-2-aceto-2-hydroxybutanoate [chloroplast] + CO2 [chloroplast] | several | - | - | -
RXN-10841_bNo1 | 9.75255e-05 prot_KAI7839238.1 [0] + pmet_RXN-10841 [boundary] => | several | - | - | -
RXN-10841_bNo2 | 8.6438e-05 prot_KAI7841200.1 [0] + pmet_RXN-10841 [boundary] => | several | - | - | -
RXN-10841_bNo3 | 4.26654e-05 prot_KAI7844042.1 [0] + pmet_RXN-10841 [boundary] => | several | - | - | -
RXN-10841_bNo4 | 1.91601e-05 prot_KAI7844645.1 [0] + pmet_RXN-10841 [boundary] => | several | - | - | -
RXN-10841_bNo5 | 6.40825e-05 prot_KAI7835698.1 [0] + pmet_RXN-10841 [boundary] => | several | - | - | -
RXN-10841_bNo6 | 0.000167834 prot_KAI7836301.1 [0] + pmet_RXN-10841 [boundary] => | several | - | - | -
RXN-10841_bNo7 | 7.12973e-05 prot_KAI7836889.1 [0] + pmet_RXN-10841 [boundary] => | several | - | - | -
RXN-10841_bNo8 | 0.000202929 prot_KAI7837586.1 [0] + pmet_RXN-10841 [boundary] => | several | - | - | -
RXN-10841_bNo9 | 8.13391e-05 prot_KAI7837673.1 [0] + pmet_RXN-10841 [boundary] => | several | - | - | -
OHACYL-COA-DEHYDROG-RXNNo1 | 3.92175e-05 prot_KAI7835999.1 [0] + pmet_OHACYL-COA-DEHYDROG-RXN [0] => 3-KETOACYL-COA [cytoplasm] + NADH [cytoplasm] + H+ [cytoplasm] | several | - | - | -
OHACYL-COA-DEHYDROG-RXNNo2 | 5.92133e-06 prot_KAI7838795.1 [0] + pmet_OHACYL-COA-DEHYDROG-RXN [0] => 3-KETOACYL-COA [cytoplasm] + NADH [cytoplasm] + H+ [cytoplasm] | several | - | - | -
BRANCHED-CHAINAMINOTRANSFERVAL-RXN_bNo1 | 5.1014e-06 prot_KAI7837354.1 [0] + pmet_BRANCHED-CHAINAMINOTRANSFERVAL-RXN [boundary] => | several | - | - | -
BRANCHED-CHAINAMINOTRANSFERVAL-RXN_bNo2 | 4.55243e-05 prot_KAI7843526.1 [0] + pmet_BRANCHED-CHAINAMINOTRANSFERVAL-RXN [boundary] => | several | - | - | -
RXN0-4281No1 | 9.26315e-05 prot_KAI7845264.1 [0] + pmet_RXN0-4281 [0] => NADP+ [cytoplasm] + hydroxyacetone [cytoplasm] | several | - | - | -
RXN0-4281No2 | 2.61024e-05 prot_KAI7837710.1 [0] + pmet_RXN0-4281 [0] => NADP+ [cytoplasm] + hydroxyacetone [cytoplasm] | several | - | - | -
RXN0-4281No3 | 4.32426e-05 prot_KAI7840656.1 [0] + pmet_RXN0-4281 [0] => NADP+ [cytoplasm] + hydroxyacetone [cytoplasm] | several | - | - | -
RXN0-4281No4 | 4.40766e-05 prot_KAI7840021.1 [0] + pmet_RXN0-4281 [0] => NADP+ [cytoplasm] + hydroxyacetone [cytoplasm] | several | - | - | -
RXN1F-151No1 | 0.00018488 prot_KAI7844238.1 [0] + pmet_RXN1F-151 [0] => beta-carotene [cytoplasm] | several | - | - | -
tRXN_CPD1F-129_cy_ch | beta-carotene [cytoplasm] => beta-carotene [chloroplast] | several | - | - | - Closed in the default model.
RXN1F-151No2 | 0.000226676 prot_KAI7837968.1 [0] + pmet_RXN1F-151 [0] => beta-carotene [cytoplasm] | several | - | - | -
N-ACETYLTRANSFER-RXN_bNo1 | 1.60556e-05 prot_KAI7840233.1 [0] + pmet_N-ACETYLTRANSFER-RXN [boundary] => | several | - | - | -
N-ACETYLTRANSFER-RXN_bNo2 | 9.56463e-05 prot_KAI7838805.1 [0] + pmet_N-ACETYLTRANSFER-RXN [boundary] => | several | - | - | -
RXNQT-4169No1 | 7.77257e-06 prot_KAI7837049.1 [0] + pmet_RXNQT-4169 [0] => CoA [cytoplasm] + 2-[(5'-methylsulfanyl)pentyl]malate [cytoplasm] + H+ [cytoplasm] | several | - | - | -
RXNQT-4169No2 | 1.86376e-05 prot_KAI7837050.1 [0] + pmet_RXNQT-4169 [0] => CoA [cytoplasm] + 2-[(5'-methylsulfanyl)pentyl]malate [cytoplasm] + H+ [cytoplasm] | several | - | - | -
GPPSYN-RXNNo1 | 0.000729947 prot_KAI7838529.1 [0] + pmet_GPPSYN-RXN [0] => diphosphate [cytoplasm] + geranyl diphosphate [cytoplasm] | several | - | - | -
tRXN_GERANYL-PP_cy_th | geranyl diphosphate [cytoplasm] => geranyl diphosphate [thylakoidPlastid] | several | - | - | - Closed in the default model.
GPPSYN-RXNNo2 | 0.00011483 prot_KAI7838536.1 [0] + pmet_GPPSYN-RXN [0] => diphosphate [cytoplasm] + geranyl diphosphate [cytoplasm] | several | - | - | -
GPPSYN-RXNNo3 | 0.0004791 prot_KAI7842723.1 [0] + pmet_GPPSYN-RXN [0] => diphosphate [cytoplasm] + geranyl diphosphate [cytoplasm] | several | - | - | -
DCDPKIN-RXNNo1 | 2.04551e-05 prot_KAI7839914.1 [0] + pmet_DCDPKIN-RXN [0] => ADP [cytoplasm] + dCTP [cytoplasm] | several | - | - | -
tRXN_DCTP_cy_mi | dCTP [cytoplasm] => dCTP [mitochondrion] | several | - | - | -
DCDPKIN-RXNNo2 | 2.30401e-05 prot_KAI7840054.1 [0] + pmet_DCDPKIN-RXN [0] => ADP [cytoplasm] + dCTP [cytoplasm] | several | - | - | -
DCDPKIN-RXNNo3 | 1.27033e-05 prot_KAI7844367.1 [0] + pmet_DCDPKIN-RXN [0] => ADP [cytoplasm] + dCTP [cytoplasm] | several | - | - | -
DCDPKIN-RXNNo4 | 9.25494e-06 prot_KAI7845218.1 [0] + pmet_DCDPKIN-RXN [0] => ADP [cytoplasm] + dCTP [cytoplasm] | several | - | - | -
DCDPKIN-RXNNo5 | 3.19814e-05 prot_KAI7845554.1 [0] + pmet_DCDPKIN-RXN [0] => ADP [cytoplasm] + dCTP [cytoplasm] | several | - | - | -
2.6.1.7-RXN_bNo1 | 1.12808e-05 prot_KAI7837229.1 [0] + pmet_2.6.1.7-RXN [boundary] => | several | - | - | -
2.6.1.7-RXN_bNo2 | 4.4756e-06 prot_KAI7842681.1 [0] + pmet_2.6.1.7-RXN [boundary] => | several | - | - | -
PROPIONYL-COA-CARBOXY-RXN_bNo1 | 0.000136392 prot_KAI7845174.1 [0] + pmet_PROPIONYL-COA-CARBOXY-RXN [boundary] => | several | - | - | -
PROPIONYL-COA-CARBOXY-RXN_bNo2 | 0.000117402 prot_KAI7841351.1 [0] + pmet_PROPIONYL-COA-CARBOXY-RXN [boundary] => | several | - | - | -
1-PHOSPHATIDYLINOSITOL-KINASE-RXNNo1 | 5.52492e-05 prot_KAI7843883.1 [0] + pmet_1-PHOSPHATIDYLINOSITOL-KINASE-RXN [0] => H+ [cytoplasm] + ADP [cytoplasm] + CPD-1108 [cytoplasm] | several | - | - | -
1-PHOSPHATIDYLINOSITOL-KINASE-RXNNo2 | 6.10401e-05 prot_KAI7838188.1 [0] + pmet_1-PHOSPHATIDYLINOSITOL-KINASE-RXN [0] => H+ [cytoplasm] + ADP [cytoplasm] + CPD-1108 [cytoplasm] | several | - | - | -
GLUCOSE-6-PHOSPHATE-1-EPIMERASE-RXNNo1 | 4.56139e-06 prot_KAI7838814.1 [0] + pmet_GLUCOSE-6-PHOSPHATE-1-EPIMERASE-RXN [0] => beta-D-glucose 6-phosphate [cytoplasm] | several | - | - | -
GLUCOSE-6-PHOSPHATE-1-EPIMERASE-RXNNo2 | 4.21691e-06 prot_KAI7846343.1 [0] + pmet_GLUCOSE-6-PHOSPHATE-1-EPIMERASE-RXN [0] => beta-D-glucose 6-phosphate [cytoplasm] | several | - | - | -
GLUCOSE-6-PHOSPHATE-1-EPIMERASE-RXN_bNo1 | 4.56139e-06 prot_KAI7838814.1 [0] + pmet_GLUCOSE-6-PHOSPHATE-1-EPIMERASE-RXN [boundary] => | several | - | - | -
GLUCOSE-6-PHOSPHATE-1-EPIMERASE-RXN_bNo2 | 4.21691e-06 prot_KAI7846343.1 [0] + pmet_GLUCOSE-6-PHOSPHATE-1-EPIMERASE-RXN [boundary] => | several | - | - | -
RXN-6883No1 | 0.000181727 prot_KAI7837386.1 [0] + pmet_RXN-6883 [0] => 2 Ubiquinones [mitochondrion] + 2 H2O [mitochondrion] | several | - | - | -
RXN-6883No2 | 0.000196221 prot_KAI7839061.1 [0] + pmet_RXN-6883 [0] => 2 Ubiquinones [mitochondrion] + 2 H2O [mitochondrion] | several | - | - | -
CITSYN-RXNNo1 | 2.74511e-06 prot_KAI7838692.1 [0] + pmet_CITSYN-RXN [0] => citrate [mitochondrion] + H+ [mitochondrion] + CoA [mitochondrion] | several | - | - | -
aconitase | citrate [mitochondrion] + 5.96524e-05 prot_KAI7841107.1 [0] => D-threo-isocitrate [mitochondrion] | several | 4.2.1.3 | KAI7840319.1 | -
CITSYN-RXNNo2 | 3.55953e-06 prot_KAI7839387.1 [0] + pmet_CITSYN-RXN [0] => citrate [mitochondrion] + H+ [mitochondrion] + CoA [mitochondrion] | several | - | - | -
CITSYN-RXNNo3 | 4.7193e-06 prot_KAI7837259.1 [0] + pmet_CITSYN-RXN [0] => citrate [mitochondrion] + H+ [mitochondrion] + CoA [mitochondrion] | several | - | - | -
CITSYN-RXNNo4 | 3.63372e-06 prot_KAI7838041.1 [0] + pmet_CITSYN-RXN [0] => citrate [mitochondrion] + H+ [mitochondrion] + CoA [mitochondrion] | several | - | - | -
CITSYN-RXNNo5 | 4.83261e-06 prot_KAI7838690.1 [0] + pmet_CITSYN-RXN [0] => citrate [mitochondrion] + H+ [mitochondrion] + CoA [mitochondrion] | several | - | - | -
CITSYN-RXNNo6 | 3.18568e-06 prot_KAI7838691.1 [0] + pmet_CITSYN-RXN [0] => citrate [mitochondrion] + H+ [mitochondrion] + CoA [mitochondrion] | several | - | - | -
RXN-17864No1 | 0.000121552 prot_KAI7839388.1 [0] + pmet_RXN-17864 [0] => CoA [cytoplasm] + Protein-N-terminal-N-Ac-L-threonine [cytoplasm] + H+ [cytoplasm] | several | - | - | -
RXN-17864No2 | 0.000227724 prot_KAI7844818.1 [0] + pmet_RXN-17864 [0] => CoA [cytoplasm] + Protein-N-terminal-N-Ac-L-threonine [cytoplasm] + H+ [cytoplasm] | several | - | - | -
ACETOLACTSYN-RXNNo1 | 8.87578e-06 prot_KAI7837666.1 [0] + pmet_ACETOLACTSYN-RXN [0] => (S)-2-acetolactate [cytoplasm] + CO2 [cytoplasm] | several | - | - | -
ACETOLACTSYN-RXNNo2 | 1.26867e-05 prot_KAI7837667.1 [0] + pmet_ACETOLACTSYN-RXN [0] => (S)-2-acetolactate [cytoplasm] + CO2 [cytoplasm] | several | - | - | -
ACETOLACTSYN-RXNNo3 | 3.49073e-05 prot_KAI7836323.1 [0] + pmet_ACETOLACTSYN-RXN [0] => (S)-2-acetolactate [cytoplasm] + CO2 [cytoplasm] | several | - | - | -
ACETOLACTSYN-RXNNo4 | 2.44252e-05 prot_KAI7844557.1 [0] + pmet_ACETOLACTSYN-RXN [0] => (S)-2-acetolactate [cytoplasm] + CO2 [cytoplasm] | several | - | - | -
PEPCARBOX-RXNNo1 | 4.76217e-06 prot_KAI7840423.1 [0] + pmet_PEPCARBOX-RXN [0] => phosphate [cytoplasm] + oxaloacetate [cytoplasm] | several | - | - | -
PEPCARBOX-RXNNo2 | 7.0262e-06 prot_KAI7840424.1 [0] + pmet_PEPCARBOX-RXN [0] => phosphate [cytoplasm] + oxaloacetate [cytoplasm] | several | - | - | -
PEPCARBOX-RXNNo3 | 6.62009e-06 prot_KAI7846334.1 [0] + pmet_PEPCARBOX-RXN [0] => phosphate [cytoplasm] + oxaloacetate [cytoplasm] | several | - | - | -
RXN-12673No1 | 2.59606e-05 prot_KAI7846104.1 [0] + pmet_RXN-12673 [0] => raucaffrinoline [lysosomeVacuole] + NADP+ [lysosomeVacuole] | several | - | - | -
RXN-12673No2 | 2.0941e-05 prot_KAI7846115.1 [0] + pmet_RXN-12673 [0] => raucaffrinoline [lysosomeVacuole] + NADP+ [lysosomeVacuole] | several | - | - | -
RXN-15082No1 | 3.38819e-05 prot_KAI7841501.1 [0] + pmet_RXN-15082 [0] => CO2 [cytoplasm] + FR-33289 [cytoplasm] + succinate [cytoplasm] | several | - | - | -
RXN-15082No2 | 8.53615e-05 prot_KAI7843623.1 [0] + pmet_RXN-15082 [0] => CO2 [cytoplasm] + FR-33289 [cytoplasm] + succinate [cytoplasm] | several | - | - | -
RXN-15082No3 | 3.19613e-05 prot_KAI7837013.1 [0] + pmet_RXN-15082 [0] => CO2 [cytoplasm] + FR-33289 [cytoplasm] + succinate [cytoplasm] | several | - | - | -
RXN0-5224_bNo1 | 1.78815e-05 prot_KAI7846013.1 [0] + pmet_RXN0-5224 [boundary] => | several | - | - | -
RXN0-5224_bNo2 | 1.09827e-05 prot_KAI7838875.1 [0] + pmet_RXN0-5224 [boundary] => | several | - | - | -
RXN0-5224_bNo3 | 1.63057e-05 prot_KAI7846014.1 [0] + pmet_RXN0-5224 [boundary] => | several | - | - | -
RXN0-5224_bNo4 | 1.7306e-05 prot_KAI7839446.1 [0] + pmet_RXN0-5224 [boundary] => | several | - | - | -
23-DIMETHYLMALATE-LYASE-RXNNo1 | 5.17921e-06 prot_KAI7841087.1 [0] + pmet_23-DIMETHYLMALATE-LYASE-RXN [0] => propanoate [lysosomeVacuole] + pyruvate [lysosomeVacuole] | several | - | - | -
23-DIMETHYLMALATE-LYASE-RXNNo2 | 4.29716e-06 prot_KAI7841086.1 [0] + pmet_23-DIMETHYLMALATE-LYASE-RXN [0] => propanoate [lysosomeVacuole] + pyruvate [lysosomeVacuole] | several | - | - | -
2OXOGLUTARATEDEH-RXNNo1 | 1.77848e-05 prot_KAI7843659.1 [0] + pmet_2OXOGLUTARATEDEH-RXN [0] => CO2 [cytoplasm] + NADH [cytoplasm] + succinyl-CoA [cytoplasm] | several | - | - | -
2OXOGLUTARATEDEH-RXNNo2 | 1.53252e-05 prot_KAI7843660.1 [0] + pmet_2OXOGLUTARATEDEH-RXN [0] => CO2 [cytoplasm] + NADH [cytoplasm] + succinyl-CoA [cytoplasm] | several | - | - | -
2OXOGLUTARATEDEH-RXNNo3 | 1.47272e-05 prot_KAI7838140.1 [0] + pmet_2OXOGLUTARATEDEH-RXN [0] => CO2 [cytoplasm] + NADH [cytoplasm] + succinyl-CoA [cytoplasm] | several | - | - | -
2OXOGLUTARATEDEH-RXNNo4 | 9.25436e-06 prot_KAI7839906.1 [0] + pmet_2OXOGLUTARATEDEH-RXN [0] => CO2 [cytoplasm] + NADH [cytoplasm] + succinyl-CoA [cytoplasm] | several | - | - | -
RXN1F-147No1 | 0.000425133 prot_KAI7843885.1 [0] + pmet_RXN1F-147 [0] => delta-carotene [chloroplast] | several | - | - | -
tRXN_CPD1F-115_ch_cy | delta-carotene [chloroplast] => delta-carotene [cytoplasm] | several | - | - | - Closed in the default model.
RXN1F-147No2 | 0.000201983 prot_KAI7843886.1 [0] + pmet_RXN1F-147 [0] => delta-carotene [chloroplast] | several | - | - | -
HOMOCYSMET-RXN_bNo1 | 7.56895e-05 prot_KAI7835802.1 [0] + pmet_HOMOCYSMET-RXN [boundary] => | several | - | - | -
HOMOCYSMET-RXN_bNo2 | 9.60468e-05 prot_KAI7835803.1 [0] + pmet_HOMOCYSMET-RXN [boundary] => | several | - | - | -
RXNQT-4166No1 | 7.32332e-06 prot_KAI7837049.1 [0] + pmet_RXNQT-4166 [0] => CoA [cytoplasm] + 2-[(4'-methylsulfanyl)butyl]malate [cytoplasm] + H+ [cytoplasm] | several | - | - | -
RXNQT-4166No2 | 1.75603e-05 prot_KAI7837050.1 [0] + pmet_RXNQT-4166 [0] => CoA [cytoplasm] + 2-[(4'-methylsulfanyl)butyl]malate [cytoplasm] + H+ [cytoplasm] | several | - | - | -
1.14.11.2-RXNNo1 | 2.7591e-05 prot_KAI7841722.1 [0] + pmet_1.14.11.2-RXN [0] => CPD-6321 [extracellular] + CO2 [extracellular] + succinate [extracellular] | several | - | - | -